gene18416-v1.0-hybrid targets
Fragaria vesca, PlantRegMap

Method: promoter scan with the factor's binding motif, no further support

Genes with the motif in their promoter (282):
gene12932-v1.0-hybrid gene02017-v1.0-hybrid gene12144-v1.0-hybrid gene12133-v1.0-hybrid gene26291-v1.0-hybrid gene34302-v1.0-hybrid gene11554-v1.0-hybrid gene21568-v1.0-hybrid gene26988-v1.0-hybrid gene35224-v1.0-hybrid gene21040-v1.0-hybrid gene08617-v1.0-hybrid gene30807-v1.0-hybrid gene28531-v1.0-hybrid gene30869-v1.0-hybrid gene21391-v1.0-hybrid gene16728-v1.0-hybrid gene17782-v1.0-hybrid gene26507-v1.0-hybrid gene29584-v1.0-hybrid gene00641-v1.0-hybrid gene26485-v1.0-hybrid gene11074-v1.0-hybrid gene19981-v1.0-hybrid gene24695-v1.0-hybrid
gene25579-v1.0-hybrid gene26684-v1.0-hybrid gene11113-v1.0-hybrid gene20626-v1.0-hybrid gene29908-v1.0-hybrid gene07822-v1.0-hybrid gene10001-v1.0-hybrid gene02352-v1.0-hybrid gene11853-v1.0-hybrid gene17200-v1.0-hybrid gene12492-v1.0-hybrid gene05066-v1.0-hybrid gene19768-v1.0-hybrid gene25731-v1.0-hybrid gene07689-v1.0-hybrid gene23556-v1.0-hybrid gene29621-v1.0-hybrid gene03127-v1.0-hybrid gene32090-v1.0-hybrid gene08919-v1.0-hybrid gene09762-v1.0-hybrid gene27295-v1.0-hybrid gene17437-v1.0-hybrid gene03237-v1.0-hybrid gene04867-v1.0-hybrid
gene32403-v1.0-hybrid gene14866-v1.0-hybrid gene07472-v1.0-hybrid gene31473-v1.0-hybrid gene12018-v1.0-hybrid gene11643-v1.0-hybrid gene07447-v1.0-hybrid gene11078-v1.0-hybrid gene21292-v1.0-hybrid gene17661-v1.0-hybrid gene14153-v1.0-hybrid gene01643-v1.0-hybrid gene08620-v1.0-hybrid gene08574-v1.0-hybrid gene35195-v1.0-hybrid gene29258-v1.0-hybrid gene23856-v1.0-hybrid gene16399-v1.0-hybrid gene32371-v1.0-hybrid gene16435-v1.0-hybrid gene17746-v1.0-hybrid gene18903-v1.0-hybrid gene02228-v1.0-hybrid gene29211-v1.0-hybrid gene01890-v1.0-hybrid
gene34343-v1.0-hybrid gene34409-v1.0-hybrid gene25745-v1.0-hybrid gene07881-v1.0-hybrid gene22072-v1.0-hybrid gene13109-v1.0-hybrid gene23110-v1.0-hybrid gene24548-v1.0-hybrid gene30693-v1.0-hybrid gene01884-v1.0-hybrid gene25448-v1.0-hybrid gene31576-v1.0-hybrid gene08771-v1.0-hybrid gene22409-v1.0-hybrid gene00721-v1.0-hybrid gene13347-v1.0-hybrid gene20141-v1.0-hybrid gene17831-v1.0-hybrid gene22196-v1.0-hybrid gene00356-v1.0-hybrid gene26763-v1.0-hybrid gene08885-v1.0-hybrid gene25565-v1.0-hybrid gene17662-v1.0-hybrid gene04179-v1.0-hybrid
gene28135-v1.0-hybrid gene11469-v1.0-hybrid gene00270-v1.0-hybrid gene19950-v1.0-hybrid gene02119-v1.0-hybrid gene05228-v1.0-hybrid gene23864-v1.0-hybrid gene13202-v1.0-hybrid gene15109-v1.0-hybrid gene32116-v1.0-hybrid gene24052-v1.0-hybrid gene18851-v1.0-hybrid gene13575-v1.0-hybrid gene27487-v1.0-hybrid gene34807-v1.0-hybrid gene26177-v1.0-hybrid gene33939-v1.0-hybrid gene01106-v1.0-hybrid gene14583-v1.0-hybrid gene23641-v1.0-hybrid gene07986-v1.0-hybrid gene14186-v1.0-hybrid gene01201-v1.0-hybrid gene18893-v1.0-hybrid gene21113-v1.0-hybrid
gene25459-v1.0-hybrid gene28870-v1.0-hybrid gene27769-v1.0-hybrid gene21072-v1.0-hybrid gene14312-v1.0-hybrid gene10388-v1.0-hybrid gene15340-v1.0-hybrid gene23552-v1.0-hybrid gene24540-v1.0-hybrid gene34752-v1.0-hybrid gene15447-v1.0-hybrid gene08625-v1.0-hybrid gene28175-v1.0-hybrid gene18767-v1.0-hybrid gene20581-v1.0-hybrid gene29741-v1.0-hybrid gene04958-v1.0-hybrid gene12184-v1.0-hybrid gene27296-v1.0-hybrid gene05668-v1.0-hybrid gene34890-v1.0-hybrid gene00599-v1.0-hybrid gene15546-v1.0-hybrid gene21140-v1.0-hybrid gene29479-v1.0-hybrid
gene26542-v1.0-hybrid gene05206-v1.0-hybrid gene07427-v1.0-hybrid gene12807-v1.0-hybrid gene06412-v1.0-hybrid gene25349-v1.0-hybrid gene25574-v1.0-hybrid gene07350-v1.0-hybrid gene19015-v1.0-hybrid gene35229-v1.0-hybrid gene23712-v1.0-hybrid gene00720-v1.0-hybrid gene30621-v1.0-hybrid gene31506-v1.0-hybrid gene10406-v1.0-hybrid gene08182-v1.0-hybrid gene00991-v1.0-hybrid gene21539-v1.0-hybrid gene19458-v1.0-hybrid gene35169-v1.0-hybrid gene14230-v1.0-hybrid gene07066-v1.0-hybrid gene27672-v1.0-hybrid gene11161-v1.0-hybrid gene19889-v1.0-hybrid
gene25322-v1.0-hybrid gene10756-v1.0-hybrid gene00305-v1.0-hybrid gene01085-v1.0-hybrid gene22816-v1.0-hybrid gene23120-v1.0-hybrid gene24401-v1.0-hybrid gene07529-v1.0-hybrid gene27274-v1.0-hybrid gene27309-v1.0-hybrid gene06890-v1.0-hybrid gene23678-v1.0-hybrid gene21538-v1.0-hybrid gene08186-v1.0-hybrid gene28054-v1.0-hybrid gene11252-v1.0-hybrid gene10476-v1.0-hybrid gene10182-v1.0-hybrid gene34735-v1.0-hybrid gene25447-v1.0-hybrid gene06613-v1.0-hybrid gene12168-v1.0-hybrid gene00549-v1.0-hybrid gene17044-v1.0-hybrid gene31520-v1.0-hybrid
gene05392-v1.0-hybrid gene02114-v1.0-hybrid gene05106-v1.0-hybrid gene02479-v1.0-hybrid gene17863-v1.0-hybrid gene02208-v1.0-hybrid gene28554-v1.0-hybrid gene03541-v1.0-hybrid gene15997-v1.0-hybrid gene27604-v1.0-hybrid gene34895-v1.0-hybrid gene08843-v1.0-hybrid gene34085-v1.0-hybrid gene16960-v1.0-hybrid gene32442-v1.0-hybrid gene11580-v1.0-hybrid gene14865-v1.0-hybrid gene06614-v1.0-hybrid gene20610-v1.0-hybrid gene21755-v1.0-hybrid gene15442-v1.0-hybrid gene02016-v1.0-hybrid gene28772-v1.0-hybrid gene33912-v1.0-hybrid gene05235-v1.0-hybrid
gene23692-v1.0-hybrid gene11010-v1.0-hybrid gene22474-v1.0-hybrid gene06118-v1.0-hybrid gene28702-v1.0-hybrid gene05234-v1.0-hybrid gene20633-v1.0-hybrid gene08031-v1.0-hybrid gene34578-v1.0-hybrid gene16467-v1.0-hybrid gene14169-v1.0-hybrid gene14547-v1.0-hybrid gene14489-v1.0-hybrid gene19763-v1.0-hybrid gene17956-v1.0-hybrid gene34696-v1.0-hybrid gene07395-v1.0-hybrid gene12863-v1.0-hybrid gene17489-v1.0-hybrid gene23580-v1.0-hybrid gene11332-v1.0-hybrid gene34931-v1.0-hybrid gene15396-v1.0-hybrid gene10209-v1.0-hybrid gene19836-v1.0-hybrid
gene18059-v1.0-hybrid gene06121-v1.0-hybrid gene23962-v1.0-hybrid gene25321-v1.0-hybrid gene26662-v1.0-hybrid gene09176-v1.0-hybrid gene10618-v1.0-hybrid gene14610-v1.0-hybrid gene27768-v1.0-hybrid gene22248-v1.0-hybrid gene21676-v1.0-hybrid gene10666-v1.0-hybrid gene05692-v1.0-hybrid gene09726-v1.0-hybrid gene00741-v1.0-hybrid gene28886-v1.0-hybrid gene21413-v1.0-hybrid gene06597-v1.0-hybrid gene28101-v1.0-hybrid gene05734-v1.0-hybrid gene25460-v1.0-hybrid gene22715-v1.0-hybrid gene03128-v1.0-hybrid gene07028-v1.0-hybrid gene01794-v1.0-hybrid
gene31041-v1.0-hybrid gene18095-v1.0-hybrid gene29435-v1.0-hybrid gene19921-v1.0-hybrid gene34215-v1.0-hybrid gene29320-v1.0-hybrid gene32604-v1.0-hybrid
